# Biotin metabolism - Rhizobium brockwellii
KEGG pathway rbw00780
Organism: Rhizobium brockwellii (Prokaryotes > Bacteria > Alphaproteobacteria > Rhizobium)
The steps and any description are KEGG's general ones. This genome's genes are matched to them by orthology.
Class: Metabolism > Metabolism of cofactors and vitamins

[Pimeloyl-ACP biosynthesis, BioC-BioH pathway, malonyl-ACP => pimeloyl-ACP (module M00572, partly present)]
Step 1: Malonyl-[acyl-carrier protein] => Malonyl-[acp] methyl ester. Reaction R09543. No gene is listed for this step.
Step 2: Malonyl-[acp] methyl ester => 3-Ketoglutaryl-[acp] methyl ester. Malonyl-[acp] methyl ester + Malonyl-[acyl-carrier protein] <=> 3-Ketoglutaryl-[acp] methyl ester + CO2 + Acyl-carrier protein (R10115, EC 2.3.1.179, 2.3.1.41). Catalysed by 3-oxoacyl-[acyl-carrier-protein] synthase I: fabB (RLCC275e_22505); 3-oxoacyl-[acyl-carrier-protein] synthase II: fabF (RLCC275e_06075), fabF (RLCC275e_09945), RLCC275e_12020, RLCC275e_12025.
Step 3: 3-Ketoglutaryl-[acp] methyl ester => 3-Hydroxyglutaryl-[acp] methyl ester. 3-Ketoglutaryl-[acp] methyl ester + NADPH + H+ <=> 3-Hydroxyglutaryl-[acp] methyl ester + NADP+ (R10116, EC 1.1.1.100). Catalysed by 3-oxoacyl-[acyl-carrier protein] reductase: RLCC275e_04000, RLCC275e_05525, fabG (RLCC275e_06065), RLCC275e_17300, RLCC275e_18200, RLCC275e_20175, RLCC275e_26230, RLCC275e_29160, RLCC275e_31100, RLCC275e_34205.
Step 4: 3-Hydroxyglutaryl-[acp] methyl ester => Enoylglutaryl-[acp] methyl ester. 3-Hydroxyglutaryl-[acp] methyl ester <=> Enoylglutaryl-[acp] methyl ester + H2O (R10117, EC 4.2.1.59). Catalysed by 3-hydroxyacyl-[acyl-carrier-protein] dehydratase: fabZ (RLCC275e_09150), RLCC275e_12030.
Step 5: Enoylglutaryl-[acp] methyl ester => Glutaryl-[acp] methyl ester. Enoylglutaryl-[acp] methyl ester + NADPH + H+ <=> Glutaryl-[acp] methyl ester + NADP+ (R10118, EC 1.3.1.10). Catalysed by enoyl-[acyl-carrier protein] reductase I: fabI (RLCC275e_03085), fabI (RLCC275e_22510).
Step 6: Glutaryl-[acp] methyl ester => 3-Ketopimeloyl-[acp] methyl ester. Glutaryl-[acp] methyl ester + Malonyl-[acyl-carrier protein] <=> 3-Ketopimeloyl-[acp] methyl ester + CO2 + Acyl-carrier protein (R10119, EC 2.3.1.179, 2.3.1.41). Catalysed by 3-oxoacyl-[acyl-carrier-protein] synthase I: fabB; 3-oxoacyl-[acyl-carrier-protein] synthase II: fabF, RLCC275e_12020, RLCC275e_12025.
Step 7: 3-Ketopimeloyl-[acp] methyl ester => 3-Hydroxypimeloyl-[acp] methyl ester. 3-Ketopimeloyl-[acp] methyl ester + NADPH + H+ <=> 3-Hydroxypimeloyl-[acp] methyl ester + NADP+ (R10120, EC 1.1.1.100). Catalysed by 3-oxoacyl-[acyl-carrier protein] reductase: RLCC275e_04000, RLCC275e_05525, fabG, RLCC275e_17300, RLCC275e_18200, RLCC275e_20175, RLCC275e_26230, RLCC275e_29160, RLCC275e_31100, RLCC275e_34205.
Step 8: 3-Hydroxypimeloyl-[acp] methyl ester => Enoylpimeloyl-[acp] methyl ester. 3-Hydroxypimeloyl-[acp] methyl ester <=> Enoylpimeloyl-[acp] methyl ester + H2O (R10121, EC 4.2.1.59). Catalysed by 3-hydroxyacyl-[acyl-carrier-protein] dehydratase: fabZ, RLCC275e_12030.
Step 9: Enoylpimeloyl-[acp] methyl ester => Pimeloyl-[acyl-carrier protein] methyl ester. Enoylpimeloyl-[acp] methyl ester + NADPH + H+ <=> Pimeloyl-[acyl-carrier protein] methyl ester + NADP+ (R10122, EC 1.3.1.10). Catalysed by enoyl-[acyl-carrier protein] reductase I: fabI.
Step 10: Pimeloyl-[acyl-carrier protein] methyl ester => Pimeloyl-[acyl-carrier protein]. Reaction R09725. No gene is listed for this step.

[Further reactions]
  Biotin => Biotinyl-5'-AMP. ATP + Biotin <=> Diphosphate + Biotinyl-5'-AMP (R01074, EC 6.3.4.15). Catalysed by BirA family transcriptional regulator, biotin operon repressor / biotin---[acetyl-CoA-carboxylase] ligase: RLCC275e_06935.
  Biotinyl-5'-AMP => Holo-[carboxylase]. Biotinyl-5'-AMP + Apo-[carboxylase] <=> AMP + Holo-[carboxylase] (R05145, EC 6.3.4.15). Catalysed by BirA family transcriptional regulator, biotin operon repressor / biotin---[acetyl-CoA-carboxylase] ligase: RLCC275e_06935.
